Organism: Agrilus planipennis. Proteins placed by automatic annotation (unreviewed entries).

Other members. Genes: LOC108735084 (A0A1W4WQU9), LOC112906683 (A0A7F5RM30)

Pathway: menaquinone biosynthesis (quinol/quinone metabolism) in Agrilus planipennis.
